Organism: Poseidonocella pacifica. Proteins placed by automatic annotation (unreviewed entries).

Sub-pathway: L-ornithine and urea from L-arginine
Step 1 of 1: arginase (EC 3.5.3.1). Genes: SAMN05421688_0873 (A0A1I0VRQ0)
  L-arginine + H2O = urea + L-ornithine [RHEA:20569]

Pathway: urea cycle (nitrogen metabolism) in Poseidonocella pacifica.
